Organism: Candidatus Micrarchaeota archaeon, genome GCA_021654395.1 (Other_Archaea); 2 of 2 orthologous groups of one pathway present.

- AdhE, Succinate-semialdehyde dehydrogenase (COG1012; EC 1.2.1.16): ARM1_0314 (BCS90857.1, 538 aa)
  (1) succinate semialdehyde + NADP(+) + H2O = succinate + NADPH + 2 H(+). (2) succinate semialdehyde + NAD(+) + H2O = succinate + NADH + 2 H(+)
- PutA, Proline dehydrogenase (COG0506; EC 1.5.5.2): ARM1_0239 (BCS90782.1, 282 aa)
  L-proline + a quinone = (S)-1-pyrroline-5-carboxylate + a quinol + H(+)

Pathway or system: Proline degradation.
